Pathway: Two-component system - Klebsiella michiganensis E718
KEGG pathway koe02020
Organism: Klebsiella michiganensis E718 (Prokaryotes > Bacteria > Enterobacteria > Klebsiella)
The steps and any description are KEGG's general ones. This genome's genes are matched to them by orthology.
Class: Environmental Information Processing > Signal transduction

[Interactions and regulation (reference wiring, genes placed by orthology)]
  Key: -> activation, -| inhibition, => induced expression, =| repressed expression, --- binding, -+- dissociation, ..> indirect effect, -/- lost interaction, ... state change.
  Orthophosphate is linked to A225_1221 [phoR] (relation type not given)
  A225_1221 [phoR] -> A225_1220 [phoB] (phosphorylation)
  A225_1220 [phoB] => A225_1206 [ALP]
  Nitrate/Nitrite is linked to A225_3507 [narX] (relation type not given)
  A225_3507 [narX] -> A225_3508 [narL] (phosphorylation)
  A225_3508 [narL] =| A225_0423 [frdA]; A225_0422 [frdB]; A225_0421 [frdC]; A225_0420 [frdD]
  A225_3508 [narL] => A225_2871 [narG]/A225_3505 [narG]; A225_2870 [narH]/A225_3504 [narH]; A225_2869 [narJ]/A225_3503 [narJ]; A225_2868 [narI]/A225_3502 [narI]; A225_2876 [fdnG]; A225_2877 [fdnH]; A225_2878 [fdnI]
  Magnesium cation is linked to A225_2357 [phoQ] (relation type not given)
  A225_2357 [phoQ] -> A225_2358 [phoP] (phosphorylation)
  A225_2358 [phoP] => A225_2469 [phoN]
  Polymyxin B is linked to A225_2357 [phoQ] (relation type not given)
  Potassium cation is linked to A225_5523 [envZ] (relation type not given)
  A225_5523 [envZ] -> A225_5522 [ompR] (phosphorylation)
  A225_5522 [ompR] => A225_4121 [ompC]/A225_R1p0110 [ompC]; A225_2060 [ompF]/A225_3741 [ompF]
  D-Glucose 6-phosphate is linked to A225_1181 [uhpC]/A225_1625 [uhpC]/A225_5755 [uhpC] (relation type not given)
  A225_1181 [uhpC]/A225_1625 [uhpC]/A225_5755 [uhpC] -> A225_5756 [uhpB]
  A225_5756 [uhpB] -> A225_5757 [uhpA] (phosphorylation)
  A225_5757 [uhpA] => A225_5754 [uhpT]
  L-Fucose is linked to A225_1182 [fusK] (relation type not given)
  A225_1182 [fusK] -> A225_1183 [fusR] (phosphorylation)
  A225_3251 [rstB] -> A225_3247 [rstA] (phosphorylation)
  A225_0086 [cpxA] -> A225_0087 [cpxR] (phosphorylation)
  A225_0087 [cpxR] => A225_0990 [degP]; A225_5129 [mzrA]
  A225_5129 [mzrA] -> A225_5523 [envZ]
  A225_0784 [creC] -> A225_0783 [creB] (phosphorylation)
  D-Glucose is linked to A225_4124 [rcsC] (relation type not given)
  A225_4124 [rcsC] -> A225_4122 [rcsD] (phosphorylation)
  A225_4122 [rcsD] -> the complex of A225_3729 [rcsA] + A225_4123 [rcsB] (phosphorylation)
  A225_3721 [sdiA] -> A225_3719 [uvrY]
  A225_4554 [csrA] => A225_4695 [barA]
  A225_4695 [barA] -> A225_3719 [uvrY] (phosphorylation)
  Fe3+ is linked to A225_1817 [basS] (relation type not given)
  A225_1817 [basS] -> A225_1818 [basR] (phosphorylation)
  A225_1818 [basR] => A225_5483 [arnB]
  Copper is linked to A225_4891 [cusS] (relation type not given)
  A225_4891 [cusS] -> A225_4890 [cusR] (phosphorylation)
  A225_4890 [cusR] => A225_3100 [cusC]; A225_3101 [cusF]; A225_3099 [cusB]; A225_3098 [cusA]
  A225_3930 [baeS] -> A225_3931 [baeR] (phosphorylation)
  A225_3931 [baeR] => A225_3929 [mdtD]; A225_4320 [acrD]
  A225_3931 [baeR] =| A225_3926 [mdtA]; A225_3927 [mdtB]; A225_3928 [mdtC]
  L-Noradrenaline/L-Adrenaline -> A225_5038 [qseC]
  A225_5038 [qseC] -> A225_5037 [qseB] (phosphorylation)
  Potassium cation -> A225_1723 [kdpD]
  A225_1723 [kdpD] -> A225_1722 [kdpE] (phosphorylation)
  A225_1722 [kdpE] => A225_1726 [kdpA]; A225_1725 [kdpB]; A225_1724 [kdpC]
  Ubiquinone/Menaquinone/2-Demethylmenaquinone -| A225_5227 [arcB]
  A225_5227 [arcB] -> A225_0786 [arcA] (phosphorylation)
  A225_4146 [tctE] -> A225_4147 [tctD] (phosphorylation)
  A225_4147 [tctD] => A225_4150 [tctA]; A225_4149 [tctB]; A225_4148 [tctC]
  A225_0995 [glnD] -> A225_4402 [glnB]
  A225_4402 [glnB] -> A225_0006 [glnL]
  A225_0006 [glnL] -> A225_0005 [glnG] (phosphorylation)
  A225_0005 [glnG] => A225_0007 [glnA]
  Zinc cation/Lead is linked to A225_0261 [zraS] (relation type not given)
  A225_0261 [zraS] -> A225_0262 [zraR] (phosphorylation)
  A225_0262 [zraR] => A225_0260 [zraP]
  Nitrogen is linked to A225_0006 [glnL] (relation type not given)
  A225_2984 [pgtC] -> A225_2983 [pgtB]
  L-Noradrenaline/L-Adrenaline is linked to A225_5038 [qseC] (relation type not given)
  A225_5038 [qseC] -> A225_4405 [glrK] (indirect effect)
  A225_4405 [glrK] -> the complex of A225_4403 [glrR] + A225_5220 [rpoN] (phosphorylation)
  Citrate is linked to A225_0825 [dpiB]/A225_0853 [dpiB] (relation type not given)
  A225_0825 [dpiB]/A225_0853 [dpiB] -> A225_0824 [dpiA]/A225_0852 [dpiA] (phosphorylation)
  A225_0824 [dpiA]/A225_0852 [dpiA] => A225_2159 [citC]; A225_0832 [citD]/A225_2160 [citD]; A225_0833 [citE]/A225_2161 [citE]; A225_0834 [citF]/A225_2162 [citF]; A225_0856 [citX]/A225_2163 [citX]; A225_0835 [citG]/A225_2164 [citG]/A225_2165 [citG]
  Fumarate is linked to A225_3214 [dcuS] (relation type not given)
  A225_3214 [dcuS] -> A225_3215 [dcuR]/A225_3671 [dcuR] (phosphorylation)
  A225_3215 [dcuR]/A225_3671 [dcuR] => A225_0243 [dcuB]
  Tetrathionate is linked to A225_3014 [ttrS] (relation type not given)
  A225_3014 [ttrS] -> A225_3013 [ttrR] (phosphorylation)
  A225_3013 [ttrR] => A225_3017 [ttrA]; A225_3015 [ttrB]; A225_3016 [ttrC]
  Pyruvate -> A225_4014 [btsS]
  A225_4014 [btsS] -> A225_4013 [btsR] (phosphorylation)
  A225_4013 [btsR] => A225_0703 [btsT]
  Pyruvate -> A225_4248 [pyrS]
  A225_4248 [pyrS] -> A225_4249 [pyrR] (phosphorylation)
  A225_4249 [pyrR] => A225_5572 [oxlT]

[Genes]
  A225_1221: Phosphate regulon sensor protein PhoR (SphS) [K07636; EC 2.7.13.3]
  A225_1220: Phosphate regulon transcriptional regulatory protein PhoB (SphR) [K07657]
  A225_1206: Alkaline phosphatase [K01077; EC 3.1.3.1]
  A225_5807: Phosphate ABC transporter [K02040]
  A225_2357: Sensor protein PhoQ [K07637; EC 2.7.13.3]
  A225_2358: Transcriptional regulatory protein PhoP [K07660]
  A225_2469: acid phosphatase [K09474; EC 3.1.3.2]
  A225_5523: Osmolarity sensory histidine kinase EnvZ [K07638; EC 2.7.13.3]
  A225_5522: Two-component system response regulator OmpR [K07659]
  A225_4121: Outer membrane protein C precursor [K09475]
  A225_R1p0110: Outer membrane protein C precursor [K09475]
  A225_2060: Outer membrane protein F precursor [K09476]
  A225_3741: Outer membrane protein F precursor [K09476]
  A225_0086: Copper sensory histidine kinase CpxA [K07640; EC 2.7.13.3]
  A225_0087: Copper-sensing two-component system response regulator CpxR [K07662]
  A225_5129: Uncharacterized protein YqjB [K25864]
  A225_3251: Sensory histidine kinase in two-component regulatory system with RstA [K07639; EC 2.7.13.3]
  A225_3247: Transcriptional regulatory protein RstA [K07661]
  A225_0990: HtrA protease/chaperone protein [K04771; EC 3.4.21.107]
  A225_0784: Two-component response regulator CreC [K07641; EC 2.7.13.3]
  A225_0783: Two-component response regulator CreB [K07663]
  A225_3930: Sensory histidine kinase BaeS [K07642; EC 2.7.13.3]
  A225_3931: Response regulator BaeR [K07664]
  A225_3926: putative RND efflux membrane fusion protein [K07799]
  A225_3927: Multidrug transporter MdtB [K07788]
  A225_3928: Multidrug transporter MdtC [K07789]
  A225_3929: Multidrug transporter MdtD [K18326]
  A225_4320: putative aminoglycoside efflux pump [K18324]
  A225_1817: Sensor protein basS/pmrB [K07643; EC 2.7.13.3]
  A225_1818: Transcriptional regulatory protein basR/pmrA [K07771]
  A225_5483: UDP-4-amino-4-deoxy-L-arabinose-oxoglutarate aminotransferase [K07806; EC 2.6.1.87]
  A225_4891: Sensor protein copS [K07644; EC 2.7.13.3]
  A225_4890: DNA-binding heavy metal response regulator [K07665]
  A225_3100: Heavy metal RND efflux outer membrane protein [K07796]
  A225_3101: hypothetical protein [K07810]
  A225_3099: Cobalt/zinc/cadmium efflux RND transporter [K07798]
  A225_3098: Cobalt-zinc-cadmium resistance protein CzcA, Cation efflux system protein CusA [K07787]
  A225_5038: Sensory histidine kinase QseC [K07645; EC 2.7.13.3]
  A225_5037: Two-component system response regulator QseB [K07666]
  A225_1723: Osmosensitive K+ channel histidine kinase KdpD [K07646; EC 2.7.13.3]
  A225_1722: DNA-binding response regulator KdpE [K07667]
  A225_1726: Potassium-transporting ATPase A chain [K01546]
  A225_1725: Potassium-transporting ATPase B chain [K01547; EC 7.2.2.6]
  A225_1724: Potassium-transporting ATPase C chain [K01548]
  A225_5227: Aerobic respiration control sensor protein arcB [K07648; EC 2.7.13.3]
  A225_0786: Aerobic respiration control protein arcA [K07773]
  A225_4146: Tricarboxylate transport sensor protein TctE [K07649; EC 2.7.13.3]
  A225_4147: Tricarboxylate transport transcriptional regulator TctD [K07774]
  A225_4150: Tricarboxylate transport membrane protein TctA [K07793]
  A225_4149: Tricarboxylate transport protein TctB [K07794]
  A225_4148: Tricarboxylate transport protein TctC [K07795]
  A225_5788: Chromosomal replication initiator protein DnaA [K02313]
  A225_0337: TonB-dependent receptor [K19611]
  A225_1597: TonB-dependent receptor [K19611]
  A225_0825: Sensor kinase CitA [K07700; EC 2.7.13.3]
  A225_0853: Sensor kinase CitA [K07700; EC 2.7.13.3]
  A225_0824: Transcriptional regulatory protein CitB [K07702]
  A225_0852: Transcriptional regulatory protein CitB [K07702]
  A225_2159: [Citrate [pro-3S]-lyase] ligase [K01910; EC 6.2.1.22]
  A225_0832: Citrate lyase beta chain [K01646]
  A225_2160: citrate lyase acyl carrier protein [K01646]
  A225_0833: Citrate lyase beta chain [K01644; EC 4.1.3.34]
  A225_2161: Citrate lyase beta chain [K01644; EC 4.1.3.34]
  A225_0834: Citrate lyase alpha chain [K01643; EC 2.8.3.10]
  A225_2162: Citrate lyase alpha chain [K01643; EC 2.8.3.10]
  A225_0856: Apo-citrate lyase phosphoribosyl-dephospho-CoA transferase [K05964; EC 2.7.7.61]
  A225_2163: Holo-ACP synthase [K05964; EC 2.7.7.61]
  A225_0835: 2-(5''-triphosphoribosyl)-3'-dephosphocoenzyme-A synthase [K05966; EC 2.4.2.52]
  A225_2164: 2-(5''-triphosphoribosyl)-3'-dephosphocoenzyme-A synthase [K05966; EC 2.4.2.52]
  A225_2165: 2-(5''-triphosphoribosyl)-3'-dephosphocoenzyme-A synthase [K05966; EC 2.4.2.52]
  A225_3214: Fumarate respiration sensor kinase protein DcuS [K07701; EC 2.7.13.3]
  A225_3215: Fumarate respiration transcriptional regulator DcuR [K07703]
  A225_3671: Fumarate respiration transcriptional regulator DcuR [K07703]
  A225_0243: C4-dicarboxylate transporter DcuB [K07792]
  A225_2894: NAD-dependent malic enzyme [K00027; EC 1.1.1.38]
  A225_3670: NAD-dependent malic enzyme [K00027; EC 1.1.1.38]
  A225_3667: Citrate-sodium symport [K11616]
  A225_4014: Autolysin sensor kinase [K27882; EC 2.7.13.3]
  A225_4013: putative response regulatory protein yehT [K27883]
  A225_0703: Carbon starvation protein A [K23676]
  A225_4248: putative sensor protein [K27884; EC 2.7.13.3]
  A225_4249: putative response regulatory protein ypdB [K27885]
  A225_5572: Putative resistance protein [K08177]
  A225_3507: Nitrate/nitrite sensor protein [K07673; EC 2.7.13.3]
  A225_3508: Nitrate/nitrite response regulator protein [K07684]
  A225_2871: Respiratory nitrate reductase alpha chain [K00370; EC 1.7.5.1, 1.7.99.-]
  A225_3505: Respiratory nitrate reductase alpha chain [K00370; EC 1.7.5.1, 1.7.99.-]
  A225_2870: Respiratory nitrate reductase beta chain [K00371; EC 1.7.5.1, 1.7.99.-]
  A225_3504: Respiratory nitrate reductase beta chain [K00371; EC 1.7.5.1, 1.7.99.-]
  A225_2868: Respiratory nitrate reductase gamma chain [K00374; EC 1.7.5.1, 1.7.99.-]
  A225_3502: Respiratory nitrate reductase gamma chain [K00374; EC 1.7.5.1, 1.7.99.-]
  A225_2869: Respiratory nitrate reductase delta chain [K00373]
  A225_3503: Respiratory nitrate reductase delta chain [K00373]
  A225_2876: Formate dehydrogenase N alpha subunit [K08348; EC 1.17.5.3]
  A225_2877: Formate dehydrogenase N beta subunit [K08349]
  A225_2878: Formate dehydrogenase N gamma subunit [K08350]
  A225_0423: Succinate dehydrogenase flavoprotein subunit [K00244; EC 1.3.5.1]
  A225_0422: Succinate dehydrogenase iron-sulfur protein [K00245; EC 1.3.5.1]
  A225_0421: Fumarate reductase subunit C [K00246]
  A225_0420: Fumarate reductase subunit D [K00247]
  A225_1181: Hexose phosphate uptake regulatory protein UhpC [K07783]
  A225_1625: hypothetical protein [K07783]
  A225_5755: Hexose phosphate uptake regulatory protein UhpC [K07783]
  A225_5756: Sensor histidine protein kinase UhpB [K07675; EC 2.7.13.3]
  A225_5757: Transcriptional regulatory protein UhpA [K07686]
  A225_5754: Hexose phosphate transport protein UhpT [K07784]
  A225_1182: Sensor histidine protein kinase UhpB [K20263; EC 2.7.13.3]
  A225_1183: Transcriptional regulatory protein UhpA [K20264]
  A225_4124: Two-component sensor protein RcsC [K07677; EC 2.7.13.3]
  A225_4122: Two-component sensor protein RcsD [K07676; EC 2.7.13.3]
  A225_3729: Colanic acid capsular biosynthesis activation accesory protein RcsA [K07781]
  A225_4123: DNA-binding capsular synthesis response regulator RcsB [K07687]
  A225_4695: BarA sensory histidine kinase [K07678; EC 2.7.13.3]
  A225_3719: BarA-associated response regulator UvrY [K07689]
  A225_3721: N-3-oxohexanoyl-L-homoserine lactone quorum-sensing transcriptional activator [K07782]
  A225_4554: Carbon storage regulator [K03563]
  A225_3647: hypothetical protein [K27078]
  A225_3648: Sigma-fimbriae uncharacterized subunit [K27078]
  A225_3651: Sigma-fimbriae tip adhesin [K27078]
  A225_0052: Fimbrial periplasmic chaperone SfmC [K07346]
  A225_0351: Putative fimbrial chaperone protein [K07346]
  A225_0411: Putative fimbrial chaparone [K07346]
  A225_3340: Putative fimbrial chaparone [K07346]
  A225_3440: hypothetical protein [K07346]
  A225_3649: Sigma-fimbriae chaperone protein [K07346]
  A225_3800: chaperone FimC [K07346]
  A225_4164: Putative fimbrial chaparone [K07346]
  A225_4515: Chaperone protein fimC precursor [K07346]
  A225_0053: type 1 fimbriae anchoring protein FimD [K07347]
  A225_0352: type 1 fimbriae anchoring protein FimD [K07347]
  A225_0410: hypothetical protein [K07347]
  A225_0602: type 1 fimbriae anchoring protein FimD [K07347]
  A225_0948: Outer membrane usher protein HtrE [K07347]
  A225_3341: type 1 fimbriae anchoring protein FimD [K07347]
  A225_3439: type 1 fimbriae anchoring protein FimD [K07347]
  A225_3650: Sigma-fimbriae usher protein [K07347]
  A225_3801: type 1 fimbriae anchoring protein FimD [K07347]
  A225_4163: type 1 fimbriae anchoring protein FimD [K07347]
  A225_4514: type 1 fimbriae anchoring protein FimD [K07347]
  A225_4837: Fimbriae usher protein StcC [K07347]
  A225_0995: [Protein-PII] uridylyltransferase [K00990; EC 2.7.7.59]
  A225_4402: Nitrogen regulatory protein P-II [K04751]
  A225_0006: Nitrogen regulation protein NR(II) [K07708; EC 2.7.13.3]
  A225_0005: Nitrogen regulation protein NR(I) [K07712]
  A225_0007: Glutamine synthetase type I [K01915; EC 6.3.1.2]
  A225_3852: Nitrogenase (molybdenum-iron)-specific transcriptional regulator NifA [K02584]
  A225_0261: Sensor protein of zinc sigma-54-dependent two-component system [K07709; EC 2.7.13.3]
  A225_0262: Response regulator of zinc sigma-54-dependent two-component system [K07713]
  A225_0260: Zinc resistance-associated protein [K07803]
  A225_4827: 3-ketoacyl-CoA thiolase [K00626; EC 2.3.1.9]
  A225_4874: 3-ketoacyl-CoA thiolase [K00626; EC 2.3.1.9]
  A225_2984: Phosphoglycerate transport regulatory protein PgtC [K08478]
  A225_2983: Phosphoglycerate transport system sensor protein PgtB [K08475; EC 2.7.13.3]
  A225_2986: Phosphoglycerate transporter protein PgtP [K11382]
  A225_5540: Aerobic C4-dicarboxylate transporter [K11103]
  A225_5220: RNA polymerase sigma-54 factor RpoN [K03092]
  A225_4405: Putative sensor-like histidine kinase YfhK [K07711; EC 2.7.13.3]
  A225_4403: Putative sensory histidine kinase YfhA [K07715]
  A225_4985: TRAP-type C4-dicarboxylate transport system [K11688]
  A225_4986: TRAP-type transport system [K11689]
  A225_4987: TRAP-type C4-dicarboxylate transport system [K11690]
  A225_3014: Tetrathionate reductase sensory transduction histidine kinase [K13040; EC 2.7.13.3]
  A225_3013: Tetrathionate reductase two-component response regulator [K13041]
  A225_3017: Tetrathionate reductase subunit A [K08357]
  A225_3015: Tetrathionate reductase subunit B [K08358]
  A225_3016: Tetrathionate reductase subunit C [K08359]
  A225_1676: Glutamate Aspartate transport ATP-binding protein GltL [K10004; EC 7.4.2.1]
  A225_1677: Glutamate Aspartate transport system permease protein GltK [K10002]
  A225_1678: Glutamate Aspartate transport system permease protein GltJ [K10003]
  A225_1679: Glutamate Aspartate periplasmic binding protein precursor GltI [K10001]
  A225_0142: putative N-ribosylNicotinamide CRP-like regulator [K10914]
  A225_5364: Cyclic AMP receptor protein [K10914]
  A225_1752: Glutaminase [K01425; EC 3.5.1.2]
  A225_3110: Glutaminase [K01425; EC 3.5.1.2]
  A225_1761: Cytochrome d ubiquinol oxidase subunit I [K00425; EC 7.1.1.7]
  A225_2812: putative Cytochrome bd2 [K00425; EC 7.1.1.7]
  A225_3315: putative Cytochrome bd2 [K00425; EC 7.1.1.7]
  A225_1762: Cytochrome d ubiquinol oxidase subunit II [K00426; EC 7.1.1.7]
  A225_2811: putative Cytochrome bd2 [K00426; EC 7.1.1.7]
  A225_3316: putative Cytochrome bd2 [K00426; EC 7.1.1.7]
  A225_1763: Cyd operon protein YbgT [K00424; EC 7.1.1.7]
  A225_5046: Type I secretion outer membrane protein [K12340]
  A225_3894: Polysaccharide export lipoprotein Wza [K01991]
  A225_3893: Low molecular weight protein-tyrosine-phosphatase Wzb [K25307; EC 3.1.3.48]
  A225_3892: Tyrosine-protein kinase Wzc [K16692; EC 2.7.10.3]
  A225_0156: UDP-N-acetylglucosamine 2-epimerase [K01791; EC 5.1.3.14]
  A225_0157: UDP-glucose dehydrogenase [K02472; EC 1.1.1.336]
  A225_1804: Pectinesterase [K01051; EC 3.1.1.11]
  A225_2825: pectin methylesterase [K01051; EC 3.1.1.11]
  A225_2430: RNA polymerase sigma factor FecI [K23514]
  A225_2429: Iron(III) dicitrate transmembrane sensor protein FecR [K07165]
